Protoporphyrin-IX biosynthesis in Habropoda laboriosa

Class: Porphyrin-containing compound metabolism. Proteins placed by automatic annotation (unreviewed entries).

Sub-pathway: 5-aminolevulinate from glycine
Step 1 of 1: 5-aminolevulinate synthase (EC 2.3.1.37). Genes: WH47_03350 (A0A0L7RB94)
  succinyl-CoA + glycine + H(+) = 5-aminolevulinate + CO2 + CoA [RHEA:12921]

Sub-pathway: coproporphyrinogen-III from 5-aminolevulinate
Step 1 of 4: porphobilinogen synthase (EC 4.2.1.24). Genes: WH47_12828 (A0A0L7R5D2)
  2 5-aminolevulinate = porphobilinogen + 2 H2O + H(+) [RHEA:24064]
Step 3 of 4: uroporphyrinogen-III synthase (EC 4.2.1.75). Genes: WH47_00300 (A0A0L7R1R5)
  hydroxymethylbilane = uroporphyrinogen III + H2O [RHEA:18965]
Step 4 of 4: uroporphyrinogen decarboxylase (EC 4.1.1.37). Genes: WH47_08534 (A0A0L7RH74)
  uroporphyrinogen III + 4 H(+) = coproporphyrinogen III + 4 CO2 [RHEA:19865]

Sub-pathway: protoporphyrin-IX from protoporphyrinogen-IX
Step 1 of 1: protoporphyrinogen oxidase (EC 1.3.3.4). Genes: WH47_10436 (A0A0L7RFP9)
  protoporphyrinogen IX + 3 O2 = protoporphyrin IX + 3 H2O2 [RHEA:25576]

Not placed at a step:
Other members. Genes: WH47_06105 (A0A0L7QRZ8), WH47_10243 (A0A0L7R4T1)
